Organism: Pisum sativum
Source: MapMan bin assignment (PLAZA 5.0)

Genes assigned to this bin (1):
- Psat1g025480

MapMan bin: Phytohormone action > signalling peptides > NCRP (non-cysteine-rich-peptide) category > IMA/FEP-peptide activity > IMA/FEP precursor polypeptide
Identifier: 11.10.1.11.1
Parent bin: Phytohormone action > signalling peptides > NCRP (non-cysteine-rich-peptide) category > IMA/FEP-peptide activity
